A KEGG organism pathway
Organism: Halomonas chromatireducens (Prokaryotes > Bacteria > other Gammaproteobacteria > Halomonas)
Derived from the reference map by orthology, which does not show that the pathway is active here.

Interactions and regulation (reference wiring, genes placed by orthology):
ptsI activates ptsH by phosphorylation.
ptsH activates ptsN by phosphorylation.
Nitrogen is linked to ptsN (relation type not given).

Genes:
ptsN (LOKO_01149): nitrogen PTS system EIIA component [K02806; EC 2.7.1.-]
ptsI (LOKO_00696): Phosphoenolpyruvate-protein phosphotransferase [K08484; EC 2.7.3.9]
ptsH (LOKO_01147): phosphocarrier protein NPr [K08485]

Name of this pathway: Phosphotransferase system (PTS) - Halomonas chromatireducens
KEGG pathway hco02060
Class: Environmental Information Processing > Membrane transport
